EMBL GEMs Thiothrix lacustris DSM 21227: NAD Metabolism
Organism: Thiothrix lacustris DSM 21227
6 reactions and 4 genes.
The model file names no subsystems; reactions are grouped by the subsystem or pathway that their identifiers have in BiGG, VMH, KEGG or MetaCyc, so a group may be only a fragment of its pathway.

- ATP + Deamino-NAD+ + L-Glutamine + H2O => AMP + L-Glutamate + H+ + NAD+ + Diphosphate in the cytosol. Nicotinate-mononucleotide adenylyltransferase (EC 6.3.5.1), encoded by WP_084260533.1.
- ATP + Nicotinate D-ribonucleoside => ADP + H+ + Nicotinate D-ribonucleotide in the cytosol. Nicotinate D-ribonucleotide synthase (ATP) (EC 2.7.1.173), encoded by WP_028487952.1 or WP_028489660.1.
- H2O + Nicotinate D-ribonucleotide => Phosphate + Nicotinate D-ribonucleoside in the cytosol. 5'-nucleotidase (EC 3.1.3.5), no gene assigned.
- H2O + NMN => Phosphate + N Ribosylnicotinamide C11H15N2O5 in the cytosol. Nicotinamide ribonucleotide phosphohydrolase (EC 3.1.3.5), encoded by WP_028487952.1 or WP_028489660.1.
- Phosphate + N Ribosylnicotinamide C11H15N2O5 <=> H+ + Nicotinamide + Alpha-D-Ribose 1-phosphate in the cytosol. Purine nucleoside phosphorylase (EC 2.4.2.1), no gene assigned.
- H+ + Nicotinamide + 5-Phospho-alpha-D-ribose 1-diphosphate => NMN + Diphosphate in the cytosol. NMN synthetase (EC 2.4.2.12), encoded by WP_028488762.1.